Photosynthesis > carbon dioxide-bicarbonate interconversion
Tripterygium wilfordii, MapMan bin assignment (PLAZA 5.0)

Identifier: 1.5
Parent bin: Photosynthesis
Child terms with annotated genes: Photosynthesis > carbon dioxide-bicarbonate interconversion > alpha-type carbonic anhydrase (9); Photosynthesis > carbon dioxide-bicarbonate interconversion > beta-type carbonic anhydrase (3)

Photosynthesis > carbon dioxide-bicarbonate interconversion > alpha-type carbonic anhydrase (9):
TWI31G0526, TWI53G1793, TWI74G0047, TWI74G0080, TWI74G0640, TWI74G0864, TWI77G0215, TWI79G0558, TWI79G0867

Photosynthesis > carbon dioxide-bicarbonate interconversion > beta-type carbonic anhydrase (3):
- TWI36G1035
- TWI14G0664
- TWI56G0648
